GDP-L-fucose biosynthesis I (from GDP-D-mannose)

Organism: Miscanthus sinensis
Source: MsinensisCyc enzyme list, placed on PMN pathways by enzyme name (computationally predicted pathway/genome database)

Identifier: PWY-66
Synonyms: GDP-L-fucose biosynthesis I (de novo synthesis)
Pathway class: GDP-sugar Biosynthesis
Linked pathways: GDP-α-D-mannose -> GDP-mannose biosynthesis; GDP-α-D-mannose -> GDP-mannose biosynthesis
Evidence in the reference record: experimental

Summary (from the reference record of this pathway):
General Information: L-Fucose is an important monosaccharide found in a diverse array of organisms. It is a carbohydrate component of bacterial lipopolysaccharides, mammalian and plant glycoproteins (such as the human antigenic glycoproteins or glycolipids of erythrocyte membranes) and various plant cell wall polysaccharides. It is found in xyloglucans and rhamnogalacturonans I and II. Fucosylation is performed by fucosyltransferases which require the activated form GDP-L-fucose (GDP-Fuc) as the donor substrate. The formation of UDP-Fuc occurs via two routes: a) a de novo synthesis route from GDP-D-mannose (this pathway), and b) a salvage pathway leading to the formation of UDP-Fuc from free L-fucose (GDP-L-fucose biosynthesis II (from L-fucose)). Key Notes on the Enzymes: The de novo synthesis of GDP-Fuc from GDP-D-mannose (GDP-Man) comprises three catalytic steps, a 4,6-dehydration, a 3,5-epimerization, and a 4-reduction. The first reaction step is catalyzed by GDP-D-mannose-4,6-dehydratase which involved the formation of the intermediate GDP-4-keto-6-deoxy-D-mannose. In Arabidopsis, the MUR1 encodes a protein which was shown to possess this catalytic activity. In Arabidopsis, E.coli and humans, the second and third reactions steps have been shown to be catalyzed by a single bifunctional polypeptide: GDP-4-keto-6-deoxymannose-3,5-epimerase-4-reductase [PMID 12881408, 9525924, 8910301]. The coexpression of Arabidopsis thaliana MUR1 and GER1 (encoding for GDP-4-keto-6-deoxymannose-3,5-epimerase-4-reductase) genes in yeast cells led to the production of GDP-Fuc from GDP-Man [PMID 12881408].

Reactions in order:
1. GDP-α-D-mannose => GDP-4-dehydro-α-D-rhamnose + H2O (EC 4.2.1.47; GDPMANDEHYDRA-RXN)
   enzyme: GDP-mannose 4,6-dehydratase, encoded by Misin19G026200, Misin18G027700
2. GDP-4-dehydro-α-D-rhamnose => GDP-4-dehydro-6-deoxy-β-L-galactose (EC 5; FCLEPIM-RXN)
   enzyme: GDP-L-fucose synthase, encoded by Misin19G196700, Misin18G211000
3. GDP-4-dehydro-6-deoxy-β-L-galactose + NADPH + H+ => GDP-β-L-fucose + NADP+ (EC 1; FCLREDUCT-RXN)
   enzyme: GDP-L-fucose synthase, encoded by Misin19G196700, Misin18G211000

Genes (4): Misin19G026200, Misin18G027700, Misin19G196700, Misin18G211000
